CTP biosynthesis via de novo pathway in Flagellimonas flava

Class: Pyrimidine metabolism. Proteins placed by automatic annotation (unreviewed entries).

Sub-pathway: UDP from UMP (UMPK route)
Step 1 of 1: UMP kinase (EC 2.7.4.22). Genes: pyrH (SAMN04488116_2035, A0A1M5LQD0)
  UMP + ATP = UDP + ADP [RHEA:24400]

Sub-pathway: CTP from UDP
Step 2 of 2: CTP synthase (glutamine hydrolyzing) (EC 6.3.4.2). Genes: pyrG (SAMN04488116_3020, A0A1M5P1S8)
  UTP + L-glutamine + ATP + H2O = CTP + L-glutamate + ADP + phosphate + 2 H(+) [RHEA:26426]
  L-glutamine + H2O = L-glutamate + NH4(+) [RHEA:15889]
  UTP + NH4(+) + ATP = CTP + ADP + phosphate + 2 H(+) [RHEA:16597]
